Sphingolipid pathway
Gallus gallus pathway, WikiPathways WP1422
This pathway was inferred from Homo sapiens pathway WP1422.gpml (WP1422_r137658) with a 88.0% conversion rate.
Classified as: sphingolipid metabolic pathway

The sphingolipid metabolites and genes (with the gene abbreviations shown in boxes, or enzyme names where gene names are ambiguous) are given for the condensation of serine and palmitoyl-CoA to form 3-ketosphinganine (3-ketoSa) by serine palmitoyltransferase, which is reduced to sphinganine (Sa), acylated to dihydroceramides, DHCer, by (DH)Cer synthases, and incorporated into more complex DH-sphingolipids (the 1-phosphate, DHCerP, sphingomyelins, DHSM, glucosylceramides, DHGlcCer, galactosylceramides, DHGalCer, lactosylceramides, DHLacCer, and sulfatides, or desaturated to Cer followed by headgroup addition. Also included are a number of the catabolic genes, e.g., sphingomyelinases, SMases, ceramidases, ASAH, sphingosine kinases, for the formation of sphinganine 1-phosphate (Sa1P) and sphingosine 1-phosphate (So1P), and phosphatases for the reverse reaction and the lyase that cleaves sphingoid base 1-phosphates to ethanolamine phosphate (EP), hexadecanal (C16:0al) and hexadecenal (C16:1al).

This pathway has been updated with information from Lipidmaps>Sphingolipids. Metabolites and proteins from this pathway are coloured orange and have a rounded rectangle shape (where an oval shape indicates that the node only occurs in the LipidMaps pathway). Reactions occurring in the lipidmaps pathways are coloured orange (where a dashed line indicates that the reaction only occurs in the LipidMaps pathway).

How the pathway is wired:
- Serine + Palmityl-CoA is converted to 3-ketosphinganine (catalysed by (SPTLC2, SPTLC3, SPTLC1))
- 3-ketosphinganine leads to Sphinganine (catalysed by KDSR)
- Sphinganine is converted to Sa 1-phosphate (catalysed by (SPHK2, SPHK1))
- Sphinganine + (CoA(16:0), CoA(18:0), CoA(20:0), CoA(22:0), CoA(24:0), CoA(24:1), CoA(26:0), CoA(26:1)) is converted to Dihydroceramide (inhibited by Fumonisins B1)
- Sa 1-phosphate is converted to C16:0-al
- Sa 1-phosphate leads to Ethanolamine phosphate (catalysed by SGPL1)
- Sa 1-phosphate is converted to Sphinganine (catalysed by (SGPP2, PLPP1))
- Dihydroceramide is converted to Sphinganine (catalysed by (ASAH2, ASAH1, ACER1))
- Dihydroceramide is converted to Dihydrosphingosine (catalysed by CDase; PMID 18216770)
- Dihydroceramide is converted to Ceramides (catalysed by (DEGS2, DEGS1, Dihydroceramide desaturase))
- Dihydroceramide is converted to DHCer1P (catalysed by CERK)
- Dihydroceramide is converted to DHGalCer (catalysed by UGT8)
- Dihydroceramide is converted to DHGlcCer (catalysed by UGCG, CERT1)
- Dihydroceramide leads to DHSM (catalysed by (SGMS1, SGMS2), CERT1)
- Dihydrosphingosine is converted to Dihydroceramide (catalysed by (DH)Cer synthases (SERINC1, CERS6, CERS5, CerS4, CERS3, CERS2); PMID 18216770)
- Ceramides is converted to Sphingosine (catalysed by (ACER1, ASAH1, ASAH2))
- Ceramides is converted to Cer1P (catalysed by CERK)
- Ceramides is converted to GalCer (catalysed by UGT8, CERT1)
- Ceramides is converted to GlcCer (catalysed by UGCG)
- Ceramides is converted to Sphingomyelin (catalysed by CERT1, (SGMS2, SGMS1))
- Sphingosine is converted to Sphingosine 1-phosphate (catalysed by (SPHK2, SPHK1))
- Sphingosine is converted to Ceramides (catalysed by (DH)Cer synthases (SERINC1, CERS6, CERS5, CerS4, CERS3, CERS2))
- Sphingosine 1-phosphate is converted to C16:1-al (catalysed by S1P lyase)
- Sphingosine 1-phosphate is converted to Ethanolamine phosphate (catalysed by SoP lyase1)
- Sphingosine 1-phosphate is converted to Sphingosine (catalysed by (PLPP1, SGPP2))
- Cer1P is converted to Ceramides (catalysed by (PPP1CA, Phosphatase, PPP2CA))
- GalCer is converted to Sulfatide (catalysed by GAL3ST1)
- GlcCer is converted to Ceramides (catalysed by (GBA, Glucosylceramidase, GBA2))
- GlcCer is converted to Lactosylceramide (catalysed by B4GALT6)
- Sphingomyelin is converted to Ceramides (catalysed by (SGMS2, SGMS1))
- DHGalCer is converted to DHST (catalysed by GAL3ST1)
- DHGlcCer is converted to DHLacCer (catalysed by B4GALT6)
- DHSM leads to Dihydroceramide (catalysed by (SGMS2, SGMS1))
- 3-ketodihydroshpingosine is converted to Dihydrosphingosine (catalysed by KDSR)

Members (29): SERINC1, ASAH2, CERS6, SGPP2, CERS5, SGMS1, CERS4, SPTLC2, GAL3ST1, PPP1CA, KDSR, SPTLC3, CERT1, B4GALT6, ACER1, ASAH1, CERK, CERS3, PLPP1, CERS2, SPHK1, SGMS2, SPTLC1, PPP2CA, GBA, GBA2, UGT8, UGCG, SGPL1

Compounds: Palmityl-CoA (HMDB0001338), C16:1-al, DHST, Sphinganine (HMDB0000269), Sphingosine (HMDB0000252), Dihydroceramide (HMDB0006752), Ceramides (HMDB0004949), DHCer1P (Wikidata Q37611218), DHLacCer (LIPID MAPS LMSP0501AB14), 3-ketodihydroshpingosine (Wikidata Q27109281), Ethanolamine phosphate (CHEBI:17553), Fumonisins B1 (Wikidata Q420762), DHSM (LIPID MAPS LMSP030100A0), DHGlcCer (LIPID MAPS LMSP0501AA04), Sa 1-phosphate (HMDB0001383), 3-ketosphinganine (CHEBI:17862), Serine (HMDB0000187), C16:0-al, Dihydrosphingosine (Wikidata Q27088847), DHGalCer, Sphingosine 1-phosphate (HMDB0000277), Cer1P (CHEBI:13956), GalCer (CHEBI:36498), Sphingomyelin (HMDB0001348), GlcCer (HMDB0000140), Lactosylceramide (HMDB0006750), Sulfatide (HMDB0000024), DEGS2 (Wikidata Q21115762), DEGS1 (Wikidata Q21105760), Dihydroceramide desaturase (Wikidata Q17117943), CoA(16:0), CoA(18:0), CoA(20:0), CoA(22:0), CoA(24:0), CoA(24:1), CoA(26:0), CoA(26:1)

Notes on components:
- ASAH2: (dihydro)ceramide synthases
- DHST: Where does this abbreviation stand for? dihydrosterigmatocystin?!
- PPP1CA: protein phosphatase 1 (PP1)
- Phosphatase: protein-serine/threonine phosphatase
- DHCer1P: C16 Dihydroceramide-1-Phosphate
- DHLacCer: C16 DihydroLactosylceramide
- KDSR: 3-ketodihydrosphingosine reductase
- ACER1: (dihydro)ceramide synthases. ASAH3 is old name of ACER1
- DHSM: dihydrosphingomyelin
- ASAH1: (dihydro)ceramide synthases
- DHGlcCer: C16 Dihydro-Glucosyl- ceramide
- Sa 1-phosphate: sphinganine-1-phosphate
- S1P lyase: sphingosine-1-phosphate (S1P) lyase
- DHGalCer: C16 Dihydro-GalactoCerebroside
- GlcCer: Glucosylceramide
- PPP2CA: protein phosphatase 2A (PP2A)
- GBA: protein phosphatase 1 (PP1)
- Glucosylceramidase: Glucosylceramidase
- GBA2: protein phosphatase 2A (PP2A)
- UGCG: glucosylceramide synthase (GCS)
- SGMS2: Sphingomyelin synthase 2
- SGMS1: Sphingomyelin synthase 1
- SGPL1: sphinganine-1-phosphate
References:
- Hannun YA et al. (2008) Principles of bioactive lipid signalling: lessons from sphingolipids. Nature reviews Molecular cell biology. PMID 18216770
- Merrill AH Jr et al. (2009) Sphingolipidomics: a valuable tool for understanding the roles of sphingolipids in biology and disease. J Lipid Res. PMID 19029065
- Merrill AH Jr et al. (2007) (Glyco)sphingolipidology: an amazing challenge and opportunity for systems biology. Trends Biochem Sci. PMID 17928229